Protein modification > lipidation > Cys-linked prenylation
Amborella trichopoda, MapMan bin assignment (PLAZA 5.0)

Identifier: 18.3.2
Parent bin: Protein modification > lipidation
Child terms with annotated genes: Protein modification > lipidation > Cys-linked prenylation > type-I protein prenyltransferase heterodimer (3); Protein modification > lipidation > Cys-linked prenylation > farnesyl-L-cysteine lyase (FLCY) (1)

Protein modification > lipidation > Cys-linked prenylation > type-I protein prenyltransferase heterodimer (3):
ATR0559G127, ATR0730G137, ATR0743G276

Protein modification > lipidation > Cys-linked prenylation > farnesyl-L-cysteine lyase (FLCY) (1):
ATR0138G018
